Arginine biosynthesis in Thiopseudomonas alkaliphila B4199

Genome GCF_001267175.1 (Gammaproteobacteria); 10 of 12 orthologous groups present.

- ArgA, N-acetylglutamate synthase (COG1246; EC 2.3.1.1): AKN87_RS09365 (WP_053103263.1, 434 aa)
  L-glutamate + acetyl-CoA = N-acetyl-L-glutamate + CoA + H(+)
- ArgJ, Glutamate N-acetyltransferase (ornithine transacetylase) (COG1364; EC 2.3.1.1;EC 2.3.1.35): AKN87_RS00390 (WP_053102146.1, 405 aa)
  L-glutamate + acetyl-CoA = N-acetyl-L-glutamate + CoA + H(+); N(2)-acetyl-L-ornithine + L-glutamate = N-acetyl-L-glutamate + L-ornithine
- ArgB, N-acetylglutamate kinase (COG0548; EC 2.7.2.8): AKN87_RS07625 (WP_053103028.1, 298 aa), AKN87_RS09365 (WP_053103263.1, 434 aa)
  N-acetyl-L-glutamate + ATP = N-acetyl-L-glutamyl 5-phosphate + ADP
- ArgC, N-acetyl-gamma-glutamylphosphate reductase (COG0002; EC 1.2.1.38): AKN87_RS09845 (WP_053100953.1, 344 aa)
  N-acetyl-L-glutamate 5-semialdehyde + phosphate + NADP(+) = N-acetyl-L-glutamyl 5-phosphate + NADPH + H(+)
- ArgD, Acetylornithine aminotransferase (COG4992; EC 2.6.1.11;EC 2.6.1.17): AKN87_RS04320 (WP_053102591.1, 407 aa), AKN87_RS09270 (WP_053103247.1, 387 aa)
  N(2)-acetyl-L-ornithine + 2-oxoglutarate = N-acetyl-L-glutamate 5-semialdehyde + L-glutamate; N-succinyl-(2S,6S)-2,6-diaminopimelate + 2-oxoglutarate = (S)-2-succinylamino-6-oxoheptanedioate + L-glutamate
- CarA, Carbamoylphosphate synthase small subunit (COG0505; EC 6.3.5.5): AKN87_RS11545 (WP_053101341.1, 376 aa)
  hydrogencarbonate + L-glutamine + 2 ATP + H2O = carbamoyl phosphate + L-glutamate + 2 ADP + phosphate + 2 H(+)
- CarB, Carbamoylphosphate synthase large subunit (COG0458; EC 6.3.5.5): AKN87_RS11555 (WP_053101345.1, 1073 aa)
  hydrogencarbonate + L-glutamine + 2 ATP + H2O = carbamoyl phosphate + L-glutamate + 2 ADP + phosphate + 2 H(+)
- ArgF, Ornithine carbamoyltransferase (COG0078; EC 2.1.3.3): AKN87_RS03840 (WP_053102529.1, 307 aa)
  carbamoyl phosphate + L-ornithine = L-citrulline + phosphate + H(+)
- ArgG, Argininosuccinate synthase (COG0137; EC 6.3.4.5): AKN87_RS02225 (WP_053102316.1, 404 aa)
  L-citrulline + L-aspartate + ATP = 2-(N(omega)-L-arginino)succinate + AMP + diphosphate + H(+)
- ArgH, Argininosuccinate lyase (COG0165; EC 4.3.2.1): AKN87_RS00840 (WP_053102189.1, 465 aa)
  2-(N(omega)-L-arginino)succinate = fumarate + L-arginine
Not found in this genome: ArgD (COG0160), ArgE (COG0624)
